Organism: Triticum aestivum
Source: MapMan bin assignment (PLAZA 5.0)

Genes assigned to this bin (2):
- LOC123044174 (AP-4 complex subunit mu)
- LOC123052054 (AP-4 complex subunit mu)

MapMan bin: Vesicle trafficking > post-Golgi trafficking > clathrin coated vesicle (CCV) machinery > AP-4 vacuole cargo adaptor complex > medium subunit mu (AP4M)
Identifier: 22.3.1.5.3
Parent bin: Vesicle trafficking > post-Golgi trafficking > clathrin coated vesicle (CCV) machinery > AP-4 vacuole cargo adaptor complex
